Pathway: Other glycan degradation - Vibrio chaetopteri
KEGG pathway vck00511
Organism: Vibrio chaetopteri (Prokaryotes > Bacteria > other Gammaproteobacteria > Vibrio)
Projected from a reference pathway through KEGG orthologs, so not all of it need apply to this organism.
Class: Metabolism > Glycan biosynthesis and metabolism

Genes
* PG915_19960: beta-galactosidase [K01190; EC 3.2.1.23]
* PG915_12980: beta-N-acetylhexosaminidase [K12373; EC 3.2.1.52]
* PG915_14245: beta-N-acetylhexosaminidase [K12373; EC 3.2.1.52]
* PG915_18370: beta-N-acetylhexosaminidase [K12373; EC 3.2.1.52]
* PG915_21025: family 20 glycosylhydrolase [K12373; EC 3.2.1.52]
* PG915_19030: alpha-mannosidase [K01191; EC 3.2.1.24]
